Organism: Glycine max
Source: MapMan bin assignment (MapMan store resource 533)

Genes assigned to this bin (2):
- LOC100816446 (serine/threonine-protein kinase TOR)
- LOC100816558 (serine/threonine-protein kinase TOR)

MapMan bin: Multi-process regulation > TOR (Target Of Rapamycin) signalling > TORC complex > phosphatidylinositol kinase component TOR
Identifier: 27.10.1.1
Parent bin: Multi-process regulation > TOR (Target Of Rapamycin) signalling > TORC complex
